One subsystem of 83262.18 (emmamglass/ProbioticsAndWomensHealth), a genome-scale metabolic model of Mycobacteroides immunogenum: 16 reactions and 40 genes.
The model file names no subsystems; reactions are grouped by the subsystem or pathway that their identifiers have in BiGG, VMH, KEGG or MetaCyc, so a group may be only a fragment of its pathway.
Gene identifiers with a prefix, such as erf:FIU90_01750, appear to be sequence matches in KEGG and can belong to other species.

1. (2S)-ethylmalonyl-CoA epimerase, EC 5.1.99.1
   Ethylmalonyl-CoA <-> (2R)-ethylmalonyl-CoA  (cytosol)
   Genes: erf:FIU90_01750 or afs:AFR_37215 or mmc:Mmcs_2857 or miz:BAB75_07905

2. (3R)-3-Hydroxybutanoyl-CoA hydro-lyase, EC 4.2.1.55
   (R)-3-Hydroxybutanoyl-CoA <-> Crotonyl-CoA + H2O  (cytosol)
   Genes: dwd:DSCW_55620 or rrz:CS378_10815

3. Formyltetrahydrofolate Hydrolase, EC 3.5.1.10
   10-Formyltetrahydrofolate + H2O <-> Formate + H+ + Tetrahydrofolate  (cytosol)
   Genes: miz:BAB75_07045

4. Nad+ Oxidoreductase, EC 1.17.1.9, 1.2.1.2
   Formate + NAD -> NADH + CO2  (cytosol)
   Genes: atu:Atu1548 or miz:BAB75_24915 or art:Arth_3721 or msm:MSMEG_3521 or miz:BAB75_05325 or amyy:YIM_19095

5. Aminomethyltransferase, EC 1.4.4.2, 1.8.1.4, 2.1.2.10
   Glycine + NAD + Tetrahydrofolate <-> NADH + CO2 + NH3 + 5-10-Methylenetetrahydrofolate  (cytosol)
   Genes: cgh:CGC50_04720 or lil:LA_2115 or naj:B1756_10535 or cthm:CFE_2278 or miz:BAB75_12935 or miz:BAB75_10610 or ssan:NX02_15605 or miz:BAB75_12960 or mcg:GL4_0110 or miz:BAB75_23650

6. CAT, EC 1.11.1.21, 1.11.1.6
   2 H2O2 -> 2 H2O + O2  (cytosol)
   Genes: miz:BAB75_02275 or sauo:BV401_39280 or miz:BAB75_24920 or miz:BAB75_09965 or rsa:RSal33209_0845

7. tartrate dehydrogenase, EC 1.1.1.93
   Tartrate + NAD <-> Oxaloglycolate + NADH + H+  (cytosol)
   Genes: miz:BAB75_25095

8. meso-Tartaric acid:NAD+ oxidoreductase, EC 1.1.1.93
   meso-Tartrate + NAD <-> NADH + H+ + Oxaloglycolate  (cytosol)
   Genes: miz:BAB75_25095

9. Phosphoglycolate Phosphatase, Glyoxysomal, EC 3.1.3.18
   2-Phosphoglycolate + H2O -> Phosphate + Glycolate  (cytosol)
   Genes: miz:BAB75_10365 or noz:DMB37_09515 or cgy:CGLY_10085

10. (S)-2-Hydroxy-Acid Oxidase, EC 1.1.3.15
   O2 + Glycolate -> Glyoxalate + H2O2  (cytosol)
   Genes: miz:BAB75_07525 or mauu:NCTC10437_04621

11. Glycolate dehydrogenase (NAD), EC 1.1.1.26, 1.1.1.29, 1.1.99.14
   NAD + Glycolate <-> NADH + Glyoxalate + H+  (cytosol)
   Genes: hpel:HZS54_15730 or mul:MUL_1195

12. ICL, EC 4.1.3.1
   D-threo-Isocitric acid <-> Succinate + Glyoxalate  (cytosol)
   Genes: miz:BAB75_23490

13. (R)-Glycerate:NADP+ oxidoreductase, EC 1.1.1.60
   NADP + Glycerate <-> Tartronate semialdehyde + NADPH + H+  (cytosol)
   Genes: mno:Mnod_8654

14. 2-Hydroxy-3-Oxopropionate Reductase, EC 1.1.1.60
   NAD + Glycerate <-> NADH + H+ + Tartronate semialdehyde  (cytosol)
   Genes: mno:Mnod_8654

15. Oxalate Decarboxylase, EC 4.1.1.2
   Oxalate + H+ -> CO2 + Formate  (cytosol)
   Genes: rpt:Rpal_1526 or miz:BAB75_26910

16. glycolaldehyde:NAD+ oxidoreductase, EC 1.2.1.21
   Glycolaldehyde + H2O + NAD -> NADH + 2 H+ + Glycolate  (cytosol)

Subsystem: Glyoxylate and dicarboxylate metabolism